acetaldehyde biosynthesis I

Organism: Solanum tuberosum
Source: PotatoCyc table of 20230103 (computationally predicted pathway/genome database)

Identifier: PWY-6333
Synonyms: anoxic acetaldehyde biosynthesis; flooding related acetaldehyde biosynthesis
Pathway class: Acetaldehyde Biosynthesis
Linked pathways: pyruvate -> glycolysis I (from glucose 6-phosphate)
Evidence in the reference record: experimental
References: PMID 12857811

Summary (from the reference record of this pathway):
Acetaldehyde is one of the products that are released by plants into the atmosphere. This compound is reactive and of immense interest to atmospheric chemists, who are not able to account for large amounts of biogenic acetaldehyde [PMID 19538397]. This pathway describes the biosynthesis of acetaldehyde under flooding conditions. Under these conditions acetaldehyde is primarily emmited from the roots. One source of acetaldehyde is ethanol, which is produced under anoxic conditions. The ethanol is reduced to acetaldehyde by alcohol dehydrogenase enzymes. Another source for acetaldehyde is pyruvate. The roots use glycosis as the main source of ATP under flooding, resulting in pyruvate formation. The pyruvate is decarboxylated by the pyruvate decarboxylase (PDC) to form acetaldehyde. Pyruvic decarboxylase (PDC) is essential for the survival of plants under anaerobic conditions [PMID 8806407]. Sequence comparison of cis-regulating signals of acetaldehyde dehydrogenase (adh) from different species such as Nicotiana tabacum, Pisum sativum and Zea mays showed that a short stretch of the promoter region may be involved in the anaerobic regulation of plant adh genes [PMID 3309331].

Steps:
1. ethanol + NAD+ <=> acetaldehyde + NADH + H+ (EC 1.1.1.1; ALCOHOL-DEHYDROG-RXN)
   enzyme: alcohol dehydrogenase, encoded by ADH1

Genes (1): ADH1
